One subsystem of EMBL GEMs Cellulomonas fimi ATCC 484, a genome-scale metabolic model of Cellulomonas fimi ATCC 484: 92 reactions and 51 genes.
The model file names no subsystems; reactions are grouped by the subsystem or pathway that their identifiers have in BiGG, VMH, KEGG or MetaCyc, so a group may be only a fragment of its pathway.

1. Adenylate kinase, EC 2.7.4.3
   AMP + ATP <=> 2 ADP  (cytosol)
   Genes: WP_013770186.1

2. Adentylate kinase (GTP), EC 2.7.4.4
   AMP + GTP <=> ADP + GDP  (cytosol)
   Genes: WP_013770186.1

3. ADPribose diphosphatase, EC 3.6.1.13
   ADPribose + H2O => AMP + 2 H+ + Alpha-D-Ribose 5-phosphate  (cytosol)
   Genes: WP_013769494.1 or WP_013770841.1 or WP_013772853.1 or WP_041553514.1

4. Ap4A synthetase, EC 2.7.7
   2 ATP + H+ => P1,P4-Bis(5'-adenosyl) tetraphosphate + Diphosphate  (cytosol)
   Genes: WP_013769745.1

5. Ap4A hydrolase, EC 3.6.1.41
   P1,P4-Bis(5'-adenosyl) tetraphosphate + H2O => 2 ADP + 2 H+  (cytosol)

6. ATP amine hydrolysis (spontaneous), EC 3.5.4.18
   ATP + H+ + H2O => ITP + Ammonium  (cytosol)
   Genes: none (spontaneous)

7. Adentylate kinase (ITP)
   AMP + ITP <=> ADP + IDP  (cytosol)
   Genes: WP_013770186.1

8. Nucleoside-triphosphatase (ITP), EC 3.6.1.5
   H2O + ITP => H+ + IDP + Phosphate  (cytosol)
   Genes: WP_013771817.1

9. Nucleoside triphosphate pyrophosphorylase (itp), EC 3.6.1.8
   H2O + ITP => H+ + IMP + Diphosphate  (cytosol)
   Genes: WP_013770525.1

10. 5'-nucleotidase (IMP), EC 3.1.3.5
   H2O + IMP => Inosine + Phosphate  (cytosol)
   Genes: WP_013772303.1

11. Purine-nucleoside phosphorylase (Inosine), EC 2.4.2.15
   Inosine + Phosphate <=> Hypoxanthine + Alpha-D-Ribose 1-phosphate  (cytosol)
   Genes: WP_013772001.1

12. Hypoxanthine phosphoribosyltransferase (Hypoxanthine), EC 2.4.2.8
   Hypoxanthine + 5-Phospho-alpha-D-ribose 1-diphosphate => IMP + Diphosphate  (cytosol)
   Genes: WP_013769727.1 or WP_013770628.1

13. Purine-nucleoside phosphorylase (Deoxyinosine), EC 2.4.2.4
   Deoxyinosine + Phosphate <=> 2-Deoxy-D-ribose 1-phosphate + Hypoxanthine  (cytosol)
   Genes: WP_013772001.1

14. Purine-nucleoside phosphorylase (Deoxyadenosine), EC 2.4.2.1
   Deoxyadenosine + Phosphate <=> 2-Deoxy-D-ribose 1-phosphate + Adenine  (cytosol)
   Genes: WP_013772001.1

15. Purine-nucleoside phosphorylase (Deoxyguanosine), EC 2.4.2.4
   Deoxyguanosine + Phosphate <=> 2-Deoxy-D-ribose 1-phosphate + Guanine  (cytosol)
   Genes: WP_013772001.1

16. Thymidine phosphorylase, EC 2.4.2.4
   Phosphate + Thymidine <=> 2-Deoxy-D-ribose 1-phosphate + Thymine  (cytosol)
   Genes: WP_013772008.1

17. Guanine deaminase, EC 3.5.4.3
   Guanine + H+ + H2O => Ammonium + Xanthine  (cytosol)
   Genes: WP_013772752.1

18. Purine-nucleoside phosphorylase (Xanthosine), EC 2.4.2.1
   Phosphate + Xanthosine <=> Alpha-D-Ribose 1-phosphate + Xanthine  (cytosol)
   Genes: WP_013772001.1

19. Purine-nucleoside phosphorylase (Adenosine), EC 2.4.2.1
   Adenosine + Phosphate <=> Adenine + Alpha-D-Ribose 1-phosphate  (cytosol)
   Genes: WP_013772001.1

20. Adenine phosphoribosyltransferase, EC 2.4.2.8
   Adenine + 5-Phospho-alpha-D-ribose 1-diphosphate => AMP + Diphosphate  (cytosol)
   Genes: WP_013771181.1

21. Purine-nucleoside phosphorylase (Guanosine), EC 2.4.2.15
   Guanosine + Phosphate <=> Guanine + Alpha-D-Ribose 1-phosphate  (cytosol)
   Genes: WP_013772001.1

22. Guanine phosphoribosyltransferase, EC 2.4.2.8
   Guanine + 5-Phospho-alpha-D-ribose 1-diphosphate => GMP + Diphosphate  (cytosol)
   Genes: WP_013769727.1 or WP_013770628.1 or WP_013771181.1

23. Guanylate kinase (GMP:ATP), EC 2.7.4.8
   ATP + GMP <=> ADP + GDP  (cytosol)
   Genes: WP_013771130.1

24. 5'-nucleotidase (GMP), EC 3.1.3.5
   GMP + H2O => Guanosine + Phosphate  (cytosol)
   Genes: WP_013772303.1

25. Xanthine phosphoribosyltransferase, EC 2.4.2.8
   5-Phospho-alpha-D-ribose 1-diphosphate + Xanthine => Diphosphate + Xanthosine 5'-phosphate  (cytosol)
   Genes: WP_013770628.1

26. 5'-nucleotidase (XMP), EC 3.1.3.5
   H2O + Xanthosine 5'-phosphate => Phosphate + Xanthosine  (cytosol)
   Genes: WP_013772303.1

27. Cytosine deaminase, EC 3.5.4.1
   Cytosine + H+ + H2O => Ammonium + Uracil  (cytosol)
   Genes: WP_041554726.1

28. Uracil phosphoribosyltransferase, EC 2.4.2.9
   5-Phospho-alpha-D-ribose 1-diphosphate + Uracil => Diphosphate + UMP  (cytosol)
   Genes: WP_013771138.1 or WP_013772619.1

29. 5'-nucleotidase (UMP), EC 3.1.3.5
   H2O + UMP => Phosphate + Uridine  (cytosol)
   Genes: WP_013772303.1

30. Uridine kinase  ATPUridine, EC 2.7.1.48
   ATP + Uridine => ADP + H+ + UMP  (cytosol)
   Genes: WP_013770215.1

31. UMP kinase, EC 2.7.4.4
   ATP + UMP <=> ADP + UDP  (cytosol)
   Genes: WP_013770677.1 or WP_013771038.1

32. Uridine kinase (GTP:Uridine), EC 2.7.1.48
   GTP + Uridine => GDP + H+ + UMP  (cytosol)
   Genes: WP_013770215.1

33. Cytidylate kinase (CMP), EC 2.7.4.25
   ATP + CMP <=> ADP + CDP  (cytosol)
   Genes: WP_013771038.1

34. Nucleoside-diphosphate kinase (ATP:CDP), EC 2.7.4.6
   ATP + CDP <=> ADP + CTP  (cytosol)
   Genes: WP_013770652.1

35. Nucleoside-triphosphatase (CTP), EC 3.6.1.5
   CTP + H2O => CDP + H+ + Phosphate  (cytosol)
   Genes: WP_013771817.1

36. Ribonucleoside-diphosphate reductase (CDP), EC 1.17.4.1
   CDP + Reduced thioredoxin => DCDP + H2O + Oxidized thioredoxin  (cytosol)
   Genes: WP_013770528.1 or (WP_013772635.1 and WP_013772636.1)

37. Cytidylate kinase (dCMP), EC 2.7.4.25
   ATP + DCMP <=> ADP + DCDP  (cytosol)
   Genes: WP_013771038.1

38. Nucleoside-diphosphate kinase (ATP:dCDP), EC 2.7.4.6
   ATP + DCDP <=> ADP + DCTP  (cytosol)
   Genes: WP_013770652.1

39. DCTP deaminase, EC 3.5.4.13
   DCTP + H+ + H2O => DUTP + Ammonium  (cytosol)
   Genes: WP_041553696.1

40. DUTP diphosphatase, EC 3.6.1.23
   DUTP + H2O => DUMP + H+ + Diphosphate  (cytosol)
   Genes: WP_049791450.1

41. 5'-nucleotidase (dUMP), EC 3.1.3.89
   DUMP + H2O => Deoxyuridine + Phosphate  (cytosol)
   Genes: WP_013772303.1

42. Deoxyuridine kinase (ATP:Deoxyuridine), EC 2.7.1.21
   ATP + Deoxyuridine => ADP + DUMP + H+  (cytosol)
   Genes: WP_013771307.1

43. Thymidylate synthase, EC 2.1.1.45
   DUMP + 5,10-Methylenetetrahydrofolate => 7,8-Dihydrofolate + DTMP  (cytosol)
   Genes: WP_013770709.1

44. DTMP kinase, EC 2.7.4.9
   ATP + DTMP <=> ADP + DTDP  (cytosol)
   Genes: WP_013769651.1

45. Nucleoside-diphosphate kinase (ATP:dTDP), EC 2.7.4.6
   ATP + DTDP <=> ADP + DTTP  (cytosol)
   Genes: WP_013770652.1

46. Nucleoside triphosphate pyrophosphorylase (dttp), EC 3.6.1.19
   DTTP + H2O => DTMP + H+ + Diphosphate  (cytosol)
   Genes: WP_013772171.1

47. 5'-nucleotidase (dTMP), EC 3.1.3.89
   DTMP + H2O => Phosphate + Thymidine  (cytosol)
   Genes: WP_013772303.1

48. Thymidine kinase (ATP:thymidine), EC 2.7.1.21
   ATP + Thymidine => ADP + DTMP + H+  (cytosol)
   Genes: WP_013771307.1

49. Uridylate kinase (dUMP), EC 2.7.4.9
   ATP + DUMP <=> ADP + DUDP  (cytosol)
   Genes: WP_013769651.1

50. Nucleoside-diphosphate kinase (ATP:dUDP), EC 2.7.4.6
   ATP + DUDP <=> ADP + DUTP  (cytosol)
   Genes: WP_013770652.1

51. Nucleoside triphosphate pyrophosphorylase (dctp), EC 3.6.1.65
   DCTP + H2O => DCMP + H+ + Diphosphate  (cytosol)
   Genes: WP_013772171.1

52. Nucleoside triphosphate pyrophosphorylase (ctp), EC 3.6.1.8
   CTP + H2O => CMP + H+ + Diphosphate  (cytosol)
   Genes: WP_013772171.1

53. Ribonucleoside triphosphate reductase  CTP, EC 1.17.4.2
   CTP + Reduced thioredoxin => DCTP + H2O + Oxidized thioredoxin  (cytosol)
   Genes: WP_013770015.1 or WP_083835758.1

54. Diguanylate cyclase
   2 GTP => 2 Diphosphate + Cyclic diguanosine monophosphate  (cytosol)
   Genes: WP_013769443.1 or WP_013769816.1 or WP_013769998.1 or WP_013770144.1 or WP_013771217.1 or WP_013771447.1 or WP_013771874.1 or WP_013772783.1

55. GTP diphosphohydrolase, EC 3.6.1.5
   GTP + 2 H2O => GMP + 2 H+ + 2 Phosphate  (cytosol)
   Genes: WP_013771180.1

56. GTP amine hydrolysis (spontaneous)
   GTP + H+ + H2O => Ammonium + XTP  (cytosol)
   Genes: none (spontaneous)

57. Nucleoside triphosphate pyrophosphorylase (xtp), EC 3.6.1.66
   H2O + XTP => H+ + Diphosphate + Xanthosine 5'-phosphate  (cytosol)
   Genes: WP_013770525.1

58. Linear diguanylate phosphodiesterase
   H2O + 5-Phosphoguanylyl(3->5)guanosine => 2 GMP + H+  (cytosol)

59. Nucleoside-diphosphate kinase (ATP:GDP), EC 2.7.4.6
   ATP + GDP <=> ADP + GTP  (cytosol)
   Genes: WP_013770652.1

60. Nucleoside-diphosphate kinase (ATP:UDP), EC 2.7.4.6
   ATP + UDP <=> ADP + UTP  (cytosol)
   Genes: WP_013770652.1

61. Nucleoside triphosphate pyrophosphorylase (utp), EC 3.6.1.8
   H2O + UTP => H+ + Diphosphate + UMP  (cytosol)
   Genes: WP_013772171.1

62. Ribonucleoside triphosphate reductase  UTP, EC 1.17.4.2
   Reduced thioredoxin + UTP => DUTP + H2O + Oxidized thioredoxin  (cytosol)
   Genes: WP_013770015.1 or WP_083835758.1

63. Nicotinate-nucleotide adenylyltransferase, EC 2.7.7.18
   ATP + H+ + Nicotinate D-ribonucleotide <=> Deamino-NAD+ + Diphosphate  (cytosol)
   Genes: WP_013771564.1

64. 5'-nucleotidase (UMP), EC 3.1.3.5
   H2O + UMP => Phosphate + Uridine  (periplasm)
   Genes: WP_013770811.1

65. 5'-nucleotidase (CMP), EC 3.1.3.91
   CMP + H2O => Cytidine + Phosphate  (cytosol)
   Genes: WP_013772303.1

66. Cytidine deaminase, EC 3.5.4.5
   Cytidine + H+ + H2O => Ammonium + Uridine  (cytosol)
   Genes: WP_013772009.1

67. ATP:cytidine 5'-phosphotransferase, EC 2.7.1.48
   ATP + Cytidine => ADP + CMP + H+  (cytosol)
   Genes: WP_013770215.1

68. Cytidine kinase (GTP), EC 2.7.1.48
   Cytidine + GTP => CMP + GDP + H+  (cytosol)
   Genes: WP_013770215.1

69. 5'-nucleotidase (AMP), EC 3.1.3.5
   AMP + H2O => Adenosine + Phosphate  (cytosol)
   Genes: WP_013772303.1

70. Adenosine deaminase, EC 3.5.4.4
   Adenosine + H+ + H2O => Inosine + Ammonium  (cytosol)
   Genes: WP_013772006.1 or WP_041553349.1

71. Nucleoside-triphosphatase (GTP), EC 3.6.5.6
   GTP + H2O => GDP + H+ + Phosphate  (cytosol)
   Genes: WP_013771817.1

72. Nucleoside triphosphate pyrophosphorylase (gtp), EC 3.6.1.8
   GTP + H2O => GMP + H+ + Diphosphate  (cytosol)
   Genes: WP_013772171.1 or WP_049791512.1

73. Nucleoside triphosphate pyrophosphorylase (atp), EC 3.6.1.8
   ATP + H2O => AMP + H+ + Diphosphate  (cytosol)
   Genes: WP_013772171.1

74. Nucleoside triphosphate tripolyhydrolase
   GTP + H2O => Guanosine + Inorganic triphosphate  (cytosol)
   Genes: WP_013771460.1

75. Ribonucleoside-diphosphate reductase (ADP), EC 1.17.4.1
   ADP + Reduced thioredoxin => DADP + H2O + Oxidized thioredoxin  (cytosol)
   Genes: WP_013770528.1

76. Deoxyadenylate kinase, EC 2.7.4.3
   ATP + DAMP <=> ADP + DADP  (cytosol)
   Genes: WP_013772921.1

77. Nucleoside-diphosphate kinase (ATP:dADP), EC 2.7.4.6
   ATP + DADP <=> ADP + DATP  (cytosol)
   Genes: WP_013770652.1

78. DATP amine hydrolysis (spontaneous)
   DATP + H+ + H2O => DITP + Ammonium  (cytosol)
   Genes: none (spontaneous)

79. Nucleoside triphosphate pyrophosphorylase (ditp), EC 3.6.1.66
   DITP + H2O => DIMP + H+ + Diphosphate  (cytosol)
   Genes: WP_013770525.1

80. 5'-nucleotidase (dIMP)
   DIMP + H2O => Deoxyinosine + Phosphate  (cytosol)
   Genes: WP_013772303.1

81. Nucleoside triphosphate pyrophosphorylase (datp), EC 3.6.1.19
   DATP + H2O => DAMP + H+ + Diphosphate  (cytosol)
   Genes: WP_013772171.1

82. 5'-nucleotidase (dAMP), EC 3.1.3.89
   DAMP + H2O => Deoxyadenosine + Phosphate  (cytosol)
   Genes: WP_013772303.1

83. Deoxyadenosine deaminase, EC 3.5.4.4
   Deoxyadenosine + H+ + H2O => Deoxyinosine + Ammonium  (cytosol)
   Genes: WP_041553349.1

84. Ribonucleoside-diphosphate reductase (GDP), EC 1.17.4.1
   GDP + Reduced thioredoxin => DGDP + H2O + Oxidized thioredoxin  (cytosol)
   Genes: WP_013770528.1 or (WP_013772635.1 and WP_013772636.1)

85. Deoxyguanylate kinase (dGMP:ATP), EC 2.7.4.8
   ATP + DGMP <=> ADP + DGDP  (cytosol)
   Genes: WP_013771130.1

86. Nucleoside-diphosphate kinase (ATP:dGDP), EC 2.7.4.6
   ATP + DGDP <=> ADP + DGTP  (cytosol)
   Genes: WP_013770652.1

87. Nucleoside triphosphate pyrophosphorylase (dgtp), EC 3.6.1.19
   DGTP + H2O => DGMP + H+ + Diphosphate  (cytosol)
   Genes: WP_013772171.1 or WP_049791512.1

88. 5'-nucleotidase (dGMP), EC 3.1.3.89
   DGMP + H2O => Deoxyguanosine + Phosphate  (cytosol)
   Genes: WP_013772303.1

89. Nucleoside triphosphate tripolyhydrolase, EC 3.1.5.1
   DGTP + H2O => Deoxyguanosine + Inorganic triphosphate  (cytosol)
   Genes: WP_013771460.1

90. Ribonucleoside-diphosphate reductase (UDP), EC 1.17.4.1
   Reduced thioredoxin + UDP => DUDP + H2O + Oxidized thioredoxin  (cytosol)
   Genes: WP_013770528.1

91. Ribonucleoside triphosphate reductase  ATP, EC 1.17.4.2
   ATP + Reduced thioredoxin => DATP + H2O + Oxidized thioredoxin  (cytosol)
   Genes: WP_013770015.1 or WP_083835758.1

92. Ribonucleoside triphosphate reductase  GTP, EC 1.17.4.2
   GTP + Reduced thioredoxin => DGTP + H2O + Oxidized thioredoxin  (cytosol)
   Genes: WP_013770015.1 or WP_083835758.1

Subsystem: Nucleotide Salvage Pathway